Pectin degradation in Aspergillus sydowii CBS 593.65

Class: Glycan metabolism. Proteins placed by automatic annotation (unreviewed entries).

Sub-pathway: 2-dehydro-3-deoxy-D-gluconate from pectin
Step 1 of 5: pectinesterase (EC 3.1.1.11). Genes: ASPSYDRAFT_141352 (A0A1L9U161)
  [(1->4)-alpha-D-galacturonosyl methyl ester](n) + n H2O = [(1->4)-alpha-D-galacturonosyl](n) + n methanol + n H(+) [RHEA:22380]

Not placed at a step:
Other members. Genes: ASPSYDRAFT_91203 (A0A1L9TC87), ASPSYDRAFT_147370 (A0A1L9TP38)
